Organism: Gordonia KTR9, genome GCF_000143885.2 (Actinomycetota); 3 of 10 orthologous groups of one pathway present.

- AceF, Pyruvate/2-oxoglutarate dehydrogenase complex, dihydrolipoamide acyltransferase (E2) component (COG0508; EC 2.3.1.12): KTR9_RS10220 (WP_083888951.1, 1293 aa), KTR9_RS16615 (WP_044506932.1, 603 aa)
  N(6)-[(R)-dihydrolipoyl]-L-lysyl-[protein] + acetyl-CoA = N(6)-[(R)-S(8)-acetyldihydrolipoyl]-L-lysyl-[protein] + CoA
- PorG, Pyruvate:ferredoxin oxidoreductase or related 2-oxoacid:ferredoxin oxidoreductase, gamma subunit (COG1014; EC 1.2.7.1): KTR9_RS07275 (WP_014925852.1, 1191 aa), KTR9_RS17145 (WP_014927418.1, 1168 aa)
  2 oxidized [2Fe-2S]-[ferredoxin] + pyruvate + CoA = 2 reduced [2Fe-2S]-[ferredoxin] + acetyl-CoA + CO2 + H(+)
- AceE, Pyruvate dehydrogenase complex, dehydrogenase (E1) component (COG2609; EC 1.2.4.1): KTR9_RS16860 (WP_014927378.1, 964 aa)
  N(6)-[(R)-lipoyl]-L-lysyl-[protein] + pyruvate + H(+) = N(6)-[(R)-S(8)-acetyldihydrolipoyl]-L-lysyl-[protein] + CO2
Not found in this genome: AcoB (COG0022), PorA (COG0674), PorB (COG1013), AcoA (COG1071), PorD (COG1144), PflD (COG1882), PDC1 (COG3961)

Pathway or system: Pyruvate oxidation.
